Prephenate biosynthesis in Geotrichum candidum

Class: Metabolic intermediate biosynthesis. Proteins placed by automatic annotation (unreviewed entries).

Sub-pathway: prephenate from chorismate
Step 1 of 1: chorismate mutase (EC 5.4.99.5). Genes: BN980_GECA07s05565g (A0A0J9XBC1)
  chorismate = prephenate [RHEA:13897]
